Organism: Cucumis sativus
Source: MapMan bin assignment (MapMan store resource 536)

Genes assigned to this bin (2):
- csav3_5g008030
- csav3_5g026660

MapMan bin: Protein modification > glycosylation > N-linked glycosylation > dolichol-phosphate-glucose synthase (ALG5)
Identifier: 18.1.1.3
Parent bin: Protein modification > glycosylation > N-linked glycosylation
